Organism: Mergibacter septicus. Proteins placed by automatic annotation (unreviewed entries).

Sub-pathway: sn-glycerol 3-phosphate from glycerol
Step 1 of 1: glycerol kinase (EC 2.7.1.30). Genes: glpK (CEP48_07395, A0A8E3MBZ6)
  glycerol + ATP = sn-glycerol 3-phosphate + ADP + H(+) [RHEA:21644]

Sub-pathway: glycerone phosphate from sn-glycerol 3-phosphate (anaerobic route)
Step 1 of 1: glycerol-3-phosphate dehydrogenase (EC 1.1.5.3). Genes: CEP48_08050 (A0A8D4LK21), glpB (CEP48_08045, A0A8E3ME59)
  a quinone + sn-glycerol 3-phosphate = dihydroxyacetone phosphate + a quinol [RHEA:18977]

Pathway: glycerol degradation via glycerol kinase pathway (polyol metabolism) in Mergibacter septicus.
